L-threonine biosynthesis in Algoriphagus machipongonensis

Class: Amino-acid biosynthesis. Proteins placed by automatic annotation (unreviewed entries).

Sub-pathway: L-threonine from L-aspartate
Step 1 of 5: aspartate kinase (EC 2.7.2.4). Genes: ALPR1_02850 (A3HVH3), ALPR1_04478 (A3I264)
  L-aspartate + ATP = 4-phospho-L-aspartate + ADP [RHEA:23776]
Step 1 of 5: aspartate kinase (EC 2.7.2.4); homoserine dehydrogenase (EC 1.1.1.3). Genes: ALPR1_04433 (A3I255)
  L-aspartate + ATP = 4-phospho-L-aspartate + ADP [RHEA:23776]
  L-homoserine + NAD(+) = L-aspartate 4-semialdehyde + NADH + H(+) [RHEA:15757]
  L-homoserine + NADP(+) = L-aspartate 4-semialdehyde + NADPH + H(+) [RHEA:15761]
Step 2 of 5: aspartate-semialdehyde dehydrogenase (EC 1.2.1.11). Genes: asd (ALPR1_03520, A3HVV7)
  L-aspartate 4-semialdehyde + phosphate + NADP(+) = 4-phospho-L-aspartate + NADPH + H(+) [RHEA:24284]
Step 4 of 5: homoserine kinase (EC 2.7.1.39). Genes: thrB (ALPR1_04438, A3I256)
  L-homoserine + ATP = O-phospho-L-homoserine + ADP + H(+) [RHEA:13985]
Step 5 of 5: threonine synthase (EC 4.2.3.1). Genes: ALPR1_04443 (A3I257)
  O-phospho-L-homoserine + H2O = L-threonine + phosphate [RHEA:10840]
